# RNA biosynthesis > RNA polymerase II-dependent transcription > transcription co-activation > MEDIATOR complex > middle module

Organism: Trifolium pratense
Source: MapMan bin assignment (PLAZA 5.0)

RNA biosynthesis > RNA polymerase II-dependent transcription > transcription co-activation > MEDIATOR complex > middle module > component MED4 (2):
- TPR.G27980
- TPR.G33503

RNA biosynthesis > RNA polymerase II-dependent transcription > transcription co-activation > MEDIATOR complex > middle module > component MED7 (2):
TPR.G11586 TPR.G23269

RNA biosynthesis > RNA polymerase II-dependent transcription > transcription co-activation > MEDIATOR complex > middle module > component MED9 (2):
TPR.G19289 TPR.G37598

RNA biosynthesis > RNA polymerase II-dependent transcription > transcription co-activation > MEDIATOR complex > middle module > component MED10 (2):
TPR.G15828, TPR.G11962

RNA biosynthesis > RNA polymerase II-dependent transcription > transcription co-activation > MEDIATOR complex > middle module > component MED21 (2):
- TPR.G18135
- TPR.G23756

RNA biosynthesis > RNA polymerase II-dependent transcription > transcription co-activation > MEDIATOR complex > middle module > component MED31 (2):
TPR.G26100, TPR.G9644

Identifier: 15.3.4.4.2
Parent bin: RNA biosynthesis > RNA polymerase II-dependent transcription > transcription co-activation > MEDIATOR complex
Child terms with annotated genes: RNA biosynthesis > RNA polymerase II-dependent transcription > transcription co-activation > MEDIATOR complex > middle module > component MED4 (2); RNA biosynthesis > RNA polymerase II-dependent transcription > transcription co-activation > MEDIATOR complex > middle module > component MED7 (2); RNA biosynthesis > RNA polymerase II-dependent transcription > transcription co-activation > MEDIATOR complex > middle module > component MED9 (2); RNA biosynthesis > RNA polymerase II-dependent transcription > transcription co-activation > MEDIATOR complex > middle module > component MED10 (2); RNA biosynthesis > RNA polymerase II-dependent transcription > transcription co-activation > MEDIATOR complex > middle module > component MED21 (2); RNA biosynthesis > RNA polymerase II-dependent transcription > transcription co-activation > MEDIATOR complex > middle module > component MED31 (2)
